Cysteine biosynthesis in Cereibacter sphaeroides KD131 KCTC 12085

Genome GCF_000021005.1 (Alphaproteobacteria); 6 of 8 orthologous groups present.

- MET3, Sulfate adenylyltransferase small subunit (COG2046; EC 2.7.7.4): RSKD131_RS14470 (WP_002722319.1, 568 aa)
- CysC, Adenylylsulfate kinase (COG0529; EC 2.7.1.25): RSKD131_RS14470 (WP_002722319.1, 568 aa)
- CysH, Phosphoadenylyl sulfate (PAPS) reductase (COG0175; EC 1.8.4.8): RSKD131_RS01245 (WP_009563863.1, 251 aa)
- CysI, Sulfite reductase beta subunit (hemoprotein) (COG0155; EC 1.8.1.2): RSKD131_RS01250 (WP_012643587.1, 556 aa)
- CysE, Serine acetyltransferase (COG1045; EC 2.3.1.30): RSKD131_RS03850 (WP_002719636.1, 268 aa), RSKD131_RS15750 (WP_002723512.1, 218 aa)
- CysK, Cysteine synthase (COG0031; EC 2.5.1.47): RSKD131_RS02195 (WP_012643729.1, 344 aa), RSKD131_RS12165 (WP_011338724.1, 358 aa)
Not found in this genome: CysN (COG2895), CysJ (COG0369)
